Pyridoxine 5'-phosphate biosynthesis in Legionella quinlivanii

Class: Cofactor biosynthesis. Proteins placed by automatic annotation (unreviewed entries).

Sub-pathway: pyridoxine 5'-phosphate from D-erythrose 4-phosphate
Step 3 of 5: phosphoserine transaminase (EC 2.6.1.52). Genes: serC_2 (Lqui_2477, A0A0W0XPR2), serC_1 (Lqui_1378, A0A0W0XZR7)
  4-(phosphooxy)-L-threonine + 2-oxoglutarate = (R)-3-hydroxy-2-oxo-4-phosphooxybutanoate + L-glutamate [RHEA:16573]
  O-phospho-L-serine + 2-oxoglutarate = 3-phosphooxypyruvate + L-glutamate [RHEA:14329]
Step 4 of 5: 4-hydroxythreonine-4-phosphate dehydrogenase (EC 1.1.1.262). Genes: pdxA (Lqui_0177, A0A0W0Y6H4)
  4-(phosphooxy)-L-threonine + NAD(+) = 3-amino-2-oxopropyl phosphate + CO2 + NADH [RHEA:32275]
Step 5 of 5: pyridoxine 5'-phosphate synthase (EC 2.6.99.2). Genes: pdxJ (Lqui_0565, A0A0W0Y467)
  3-amino-2-oxopropyl phosphate + 1-deoxy-D-xylulose 5-phosphate = pyridoxine 5'-phosphate + phosphate + 2 H2O + H(+) [RHEA:15265]
